L-arginine biosynthesis in Roseburia porci

Class: Amino-acid biosynthesis. Proteins placed by automatic annotation (unreviewed entries).

Sub-pathway: N(2)-acetyl-L-ornithine from L-glutamate
Step 1 of 4: amino-acid N-acetyltransferase (EC 2.3.1.1); glutamate N-acetyltransferase (EC 2.3.1.35). Genes: argJ (FYJ75_13050, A0A6L5YU51)
  L-glutamate + acetyl-CoA = N-acetyl-L-glutamate + CoA + H(+) [RHEA:24292]
  N(2)-acetyl-L-ornithine + L-glutamate = N-acetyl-L-glutamate + L-ornithine [RHEA:15349]
Step 2 of 4: acetylglutamate kinase (EC 2.7.2.8). Genes: argB (FYJ75_07380, A0A6L5YQU3)
  N-acetyl-L-glutamate + ATP = N-acetyl-L-glutamyl 5-phosphate + ADP [RHEA:14629]
Step 3 of 4: N-acetyl-gamma-glutamyl-phosphate reductase (EC 1.2.1.38). Genes: argC (FYJ75_07390, A0A6L5YSF1)
  N-acetyl-L-glutamate 5-semialdehyde + phosphate + NADP(+) = N-acetyl-L-glutamyl 5-phosphate + NADPH + H(+) [RHEA:21588]
Step 4 of 4: acetylornithine transaminase (EC 2.6.1.11). Genes: argD (FYJ75_07375, A0A6L5YQJ1)
  N(2)-acetyl-L-ornithine + 2-oxoglutarate = N-acetyl-L-glutamate 5-semialdehyde + L-glutamate [RHEA:18049]

Sub-pathway: carbamoyl phosphate from bicarbonate
Step 1 of 1: carbamoyl-phosphate synthase (glutamine-hydrolyzing) (EC 6.3.5.5). Genes: carA (FYJ75_06825, A0A6L5YQA5)
  hydrogencarbonate + L-glutamine + 2 ATP + H2O = carbamoyl phosphate + L-glutamate + 2 ADP + phosphate + 2 H(+) [RHEA:18633]
  L-glutamine + H2O = L-glutamate + NH4(+) [RHEA:15889]
Step 1 of 1: carbamoyl-phosphate synthase (glutamine-hydrolyzing) (EC 6.3.5.5); carbamoyl-phosphate synthase (ammonia) (EC 6.3.4.16). Genes: carB (FYJ75_06820, A0A6L5YS28)
  hydrogencarbonate + L-glutamine + 2 ATP + H2O = carbamoyl phosphate + L-glutamate + 2 ADP + phosphate + 2 H(+) [RHEA:18633]
  hydrogencarbonate + NH4(+) + 2 ATP = carbamoyl phosphate + 2 ADP + phosphate + 2 H(+) [RHEA:18029]

Sub-pathway: L-arginine from L-ornithine and carbamoyl phosphate
Step 2 of 3: argininosuccinate synthase (EC 6.3.4.5). Genes: argG (FYJ75_07395, A0A6L5YRR0)
  L-citrulline + L-aspartate + ATP = 2-(N(omega)-L-arginino)succinate + AMP + diphosphate + H(+) [RHEA:10932]
Step 3 of 3: argininosuccinate lyase (EC 4.3.2.1). Genes: argH (FYJ75_10160, A0A6L5YSR5)
  2-(N(omega)-L-arginino)succinate = fumarate + L-arginine [RHEA:24020]

Not placed at a step:
Other members. Genes: argR (FYJ75_01090, A0A6L5YMK6)
